Kalax.0548s0013 targets
Kalanchoe marnieriana, PlantRegMap

Method: promoter scan with the factor's binding motif, no further support

Genes with the motif in their promoter (810):
Kalax.0084s0017, Kalax.0100s0079, Kalax.0658s0021, Kalax.0229s0072, Kalax.0132s0088, Kalax.0060s0025, Kalax.0104s0032, Kalax.0087s0069, Kalax.0194s0003, Kalax.0131s0040, Kalax.0140s0035, Kalax.0586s0029, Kalax.0015s0063, Kalax.0065s0045, Kalax.0013s0191, Kalax.0405s0020, Kalax.0053s0036, Kalax.0117s0081, Kalax.0862s0008, Kalax.0112s0057, Kalax.0140s0058, Kalax.1276s0006, Kalax.0634s0001, Kalax.0042s0116, Kalax.0143s0035,
Kalax.0088s0066, Kalax.0049s0109, Kalax.0298s0049, Kalax.0025s0098, Kalax.0821s0012, Kalax.0017s0013, Kalax.0451s0054, Kalax.0355s0014, Kalax.0875s0010, Kalax.0008s0200, Kalax.0813s0010, Kalax.0530s0020, Kalax.0027s0153, Kalax.0063s0102, Kalax.0677s0022, Kalax.0804s0005, Kalax.0038s0095, Kalax.0810s0022, Kalax.0316s0018, Kalax.0034s0049, Kalax.0110s0083, Kalax.0089s0008, Kalax.0266s0049, Kalax.0043s0061, Kalax.0084s0035,
Kalax.0572s0011, Kalax.0020s0029, Kalax.0253s0053, Kalax.0132s0048, Kalax.0757s0018, Kalax.0010s0165, Kalax.0372s0032, Kalax.0033s0006, Kalax.0445s0008, Kalax.0258s0058, Kalax.0172s0064, Kalax.0438s0002, Kalax.0047s0060, Kalax.0166s0070, Kalax.0184s0038, Kalax.0066s0040, Kalax.0740s0006, Kalax.0134s0025, Kalax.0183s0043, Kalax.0077s0049, Kalax.0399s0041, Kalax.0756s0009, Kalax.0020s0012, Kalax.0017s0007, Kalax.0010s0080,
Kalax.0138s0043, Kalax.0109s0042, Kalax.0368s0011, Kalax.0322s0026, Kalax.0670s0016, Kalax.0164s0100, Kalax.0016s0037, Kalax.0756s0008, Kalax.0260s0023, Kalax.0409s0001, Kalax.0737s0001, Kalax.0065s0086, Kalax.0038s0153, Kalax.0039s0178, Kalax.0351s0007, Kalax.0361s0028, Kalax.1030s0014, Kalax.0012s0005, Kalax.0184s0021, Kalax.0956s0007, Kalax.0050s0095, Kalax.0743s0004, Kalax.0531s0027, Kalax.0160s0010, Kalax.0176s0033,
Kalax.0021s0137, Kalax.1189s0005, Kalax.0013s0019, Kalax.0048s0019, Kalax.0093s0055, Kalax.0201s0013, Kalax.0847s0016, Kalax.0152s0043, Kalax.0457s0012, Kalax.0037s0012, Kalax.0067s0113, Kalax.0049s0004, Kalax.0060s0089, Kalax.0364s0025, Kalax.0057s0132, Kalax.0109s0074, Kalax.0420s0047, Kalax.0116s0040, Kalax.1523s0002, Kalax.0568s0021, Kalax.0375s0032, Kalax.0822s0002, Kalax.0773s0033, Kalax.0005s0280, Kalax.0130s0017,
Kalax.0024s0174, Kalax.0889s0012, Kalax.0329s0002, Kalax.0130s0021, Kalax.1788s0001, Kalax.0726s0015, Kalax.0913s0008, Kalax.0152s0091, Kalax.0831s0002, Kalax.0049s0069, Kalax.0252s0024, Kalax.0426s0002, Kalax.1270s0010, Kalax.0034s0020, Kalax.0464s0013, Kalax.0110s0090, Kalax.0029s0057, Kalax.0164s0004, Kalax.0847s0015, Kalax.0005s0260, Kalax.0618s0011, Kalax.0299s0033, Kalax.0002s0080, Kalax.0108s0028, Kalax.0479s0018,
Kalax.0047s0040, Kalax.0162s0012, Kalax.0402s0029, Kalax.0013s0164, Kalax.0073s0027, Kalax.0722s0028, Kalax.0419s0023, Kalax.0703s0003, Kalax.0646s0010, Kalax.0061s0160, Kalax.2290s0001, Kalax.0179s0046, Kalax.0586s0028, Kalax.0245s0041, Kalax.0030s0122, Kalax.0145s0020, Kalax.0071s0016, Kalax.0490s0035, Kalax.1028s0014, Kalax.0114s0116, Kalax.0019s0014, Kalax.0259s0037, Kalax.0004s0210, Kalax.0028s0116, Kalax.0132s0049,
Kalax.0142s0059, Kalax.0168s0032, Kalax.0023s0139, Kalax.0014s0139, Kalax.0058s0021, Kalax.0075s0073, Kalax.0102s0050, Kalax.0207s0023, Kalax.0200s0005, Kalax.0872s0013, Kalax.0067s0103, Kalax.0368s0013, Kalax.0691s0012, Kalax.0049s0082, Kalax.0061s0046, Kalax.0213s0018, Kalax.0008s0047, Kalax.0649s0014, Kalax.0005s0031, Kalax.0309s0044, Kalax.0065s0012, Kalax.0434s0015, Kalax.1605s0002, Kalax.0007s0044, Kalax.0013s0093,
Kalax.1311s0003, Kalax.0066s0071, Kalax.0002s0036, Kalax.0356s0036, Kalax.0002s0142, Kalax.0396s0043, Kalax.0044s0152, Kalax.0005s0103, Kalax.0369s0019, Kalax.0032s0109, Kalax.0128s0025, Kalax.0039s0044, Kalax.0294s0022, Kalax.0833s0013, Kalax.0092s0008, Kalax.0457s0010, Kalax.0002s0108, Kalax.0251s0019, Kalax.0022s0153, Kalax.0319s0008, Kalax.0010s0281, Kalax.0121s0014, Kalax.1054s0002, Kalax.0177s0064, Kalax.0377s0050,
Kalax.0606s0008, Kalax.0169s0035, Kalax.0492s0022, Kalax.0321s0036, Kalax.0493s0044, Kalax.0014s0070, Kalax.0292s0021, Kalax.0121s0016, Kalax.0038s0135, Kalax.0956s0010, Kalax.0121s0008, Kalax.0217s0056, Kalax.0307s0004, Kalax.0147s0006, Kalax.0329s0015, Kalax.0020s0124, Kalax.0076s0063, Kalax.0180s0060, Kalax.0290s0025, Kalax.0637s0016, Kalax.0005s0271, Kalax.1846s0001, Kalax.0054s0129, Kalax.0027s0097, Kalax.0033s0098,
Kalax.0279s0036, Kalax.0008s0048, Kalax.0267s0024, Kalax.1493s0008, Kalax.0241s0002, Kalax.0532s0012, Kalax.0527s0005, Kalax.1231s0002, Kalax.0250s0021, Kalax.0054s0061, Kalax.0232s0030, Kalax.0450s0015, Kalax.1155s0001, Kalax.0548s0017, Kalax.0114s0122, Kalax.0135s0024, Kalax.0568s0018, Kalax.0051s0086, Kalax.0377s0002, Kalax.0545s0018, Kalax.0047s0096, Kalax.0574s0014, Kalax.0097s0033, Kalax.0069s0098, Kalax.0476s0042,
Kalax.0676s0004, Kalax.0566s0020, Kalax.0365s0020, Kalax.0008s0015, Kalax.0257s0007, Kalax.0166s0020, Kalax.0532s0010, Kalax.0249s0013, Kalax.0053s0004, Kalax.0554s0027, Kalax.0164s0036, Kalax.1274s0008, Kalax.0119s0007, Kalax.0884s0005, Kalax.0065s0036, Kalax.0213s0026, Kalax.0006s0171, Kalax.0470s0016, Kalax.0755s0014, Kalax.0386s0002, Kalax.0166s0043, Kalax.0456s0003, Kalax.0068s0090, Kalax.0493s0037, Kalax.0023s0023,
Kalax.0753s0008, Kalax.0351s0006, Kalax.0061s0076, Kalax.0200s0036, Kalax.0273s0048, Kalax.0278s0016, Kalax.0213s0032, Kalax.0235s0039, Kalax.0400s0010, Kalax.0304s0046, Kalax.0021s0037, Kalax.1192s0007, Kalax.0120s0048, Kalax.0377s0027, Kalax.0724s0005, Kalax.0538s0018, Kalax.0130s0082, Kalax.0112s0037, Kalax.0195s0044, Kalax.0044s0129, Kalax.0146s0061, Kalax.0473s0011, Kalax.0332s0032, Kalax.1418s0004, Kalax.0657s0005,
Kalax.0400s0012, Kalax.0223s0040, Kalax.0114s0021, Kalax.0710s0008, Kalax.0188s0048, Kalax.0072s0026, Kalax.0930s0004, Kalax.0065s0098, Kalax.0312s0027, Kalax.0185s0041, Kalax.0230s0014, Kalax.0575s0018, Kalax.0005s0300, Kalax.1210s0006, Kalax.0492s0046, Kalax.0342s0028, Kalax.0011s0012, Kalax.0048s0006, Kalax.0142s0012, Kalax.0065s0094, Kalax.0077s0011, Kalax.0965s0004, Kalax.0140s0064, Kalax.1231s0001, Kalax.0097s0016,
Kalax.0661s0027, Kalax.0009s0018, Kalax.0107s0093, Kalax.0007s0072, Kalax.0066s0065, Kalax.0152s0033, Kalax.0458s0009, Kalax.0277s0051, Kalax.0001s0235, Kalax.0369s0003, Kalax.0030s0099, Kalax.0213s0020, Kalax.0114s0053, Kalax.0384s0032, Kalax.0580s0004, Kalax.1090s0002, Kalax.0100s0007, Kalax.1031s0001, Kalax.0205s0056, Kalax.0005s0297, Kalax.0565s0032, Kalax.0087s0068, Kalax.0010s0168, Kalax.0186s0013, Kalax.1210s0001,
Kalax.0104s0039, Kalax.1356s0003, Kalax.0793s0014, Kalax.0341s0054, Kalax.0411s0014, Kalax.0971s0005, Kalax.0895s0010, Kalax.0399s0038, Kalax.1083s0004, Kalax.0117s0010, Kalax.0052s0017, Kalax.0179s0012, Kalax.0089s0003, Kalax.0005s0248, Kalax.0046s0108, Kalax.0030s0058, Kalax.0035s0066, Kalax.0735s0010, Kalax.0092s0005, Kalax.0009s0085, Kalax.0181s0060, Kalax.0412s0021, Kalax.0125s0040, Kalax.0093s0092, Kalax.0299s0029,
Kalax.0205s0013, Kalax.0204s0030, Kalax.1083s0003, Kalax.0802s0005, Kalax.0031s0035, Kalax.0214s0004, Kalax.0192s0013, Kalax.0776s0006, Kalax.0449s0006, Kalax.0778s0010, Kalax.1148s0003, Kalax.0016s0246, Kalax.1063s0005, Kalax.0107s0038, Kalax.0385s0019, Kalax.0003s0203, Kalax.0260s0008, Kalax.0182s0077, Kalax.0843s0003, Kalax.0007s0150, Kalax.0069s0097, Kalax.0808s0002, Kalax.0218s0033, Kalax.0310s0034, Kalax.0484s0001,
Kalax.0206s0049, Kalax.0400s0017, Kalax.0644s0014, Kalax.0165s0049, Kalax.0833s0014, Kalax.0091s0106, Kalax.1636s0002, Kalax.0293s0025, Kalax.0290s0018, Kalax.0028s0023, Kalax.0653s0012, Kalax.0262s0005, Kalax.0060s0113, Kalax.0682s0006, Kalax.0427s0025, Kalax.0371s0007, Kalax.1572s0001, Kalax.1047s0015, Kalax.1835s0002, Kalax.0893s0011, Kalax.1307s0001, Kalax.0442s0030, Kalax.0309s0009, Kalax.0640s0001, Kalax.0363s0019,
Kalax.0965s0007, Kalax.0158s0074, Kalax.1109s0003, Kalax.0374s0028, Kalax.0444s0026, Kalax.0365s0021, Kalax.0029s0067, Kalax.0155s0012, Kalax.0288s0026, Kalax.0218s0066, Kalax.0117s0086, Kalax.0150s0033, Kalax.0660s0035, Kalax.0492s0011, Kalax.0901s0008, Kalax.0588s0024, Kalax.0789s0006, Kalax.0434s0034, Kalax.1007s0005, Kalax.1004s0011, Kalax.0514s0010, Kalax.0258s0042, Kalax.0451s0039, Kalax.0045s0153, Kalax.0747s0024,
Kalax.0105s0003, Kalax.0130s0009, Kalax.0669s0007, Kalax.0265s0010, Kalax.0610s0020, Kalax.0334s0008, Kalax.0104s0087, Kalax.1021s0007, Kalax.0056s0158, Kalax.0112s0073, Kalax.0049s0027, Kalax.0063s0141, Kalax.0892s0013, Kalax.0133s0047, Kalax.0225s0014, Kalax.0081s0018, Kalax.0009s0001, Kalax.0030s0063, Kalax.0614s0020, Kalax.0189s0051, Kalax.0163s0019, Kalax.0810s0010, Kalax.0186s0037, Kalax.0128s0034, Kalax.0234s0050,
Kalax.0720s0018, Kalax.0664s0002, Kalax.1116s0010, Kalax.0020s0044, Kalax.0024s0121, Kalax.0603s0004, Kalax.0419s0011, Kalax.0439s0013, Kalax.0061s0003, Kalax.0276s0020, Kalax.0608s0013, Kalax.1130s0008, Kalax.0847s0007, Kalax.0118s0061, Kalax.0164s0028, Kalax.0097s0032, Kalax.0329s0040, Kalax.0031s0029, Kalax.0020s0013, Kalax.0419s0002, Kalax.0469s0021, Kalax.0326s0012, Kalax.0032s0006, Kalax.0124s0067, Kalax.0461s0031,
Kalax.0044s0009, Kalax.0109s0111, Kalax.0034s0125, Kalax.0179s0048, Kalax.0982s0012, Kalax.0166s0044, Kalax.0739s0022, Kalax.0008s0007, Kalax.0520s0006, Kalax.1206s0009, Kalax.0561s0019, Kalax.0132s0092, Kalax.0445s0028, Kalax.0708s0012, Kalax.0414s0014, Kalax.1742s0002, Kalax.0677s0021, Kalax.0046s0010, Kalax.0072s0027, Kalax.0731s0002, Kalax.0136s0071, Kalax.0010s0089, Kalax.0049s0088, Kalax.0140s0094, Kalax.0253s0012,
Kalax.0666s0019, Kalax.0316s0031, Kalax.0290s0045, Kalax.0042s0150, Kalax.0714s0001, Kalax.0532s0024, Kalax.0071s0015, Kalax.1055s0001, Kalax.0010s0129, Kalax.0196s0087, Kalax.0658s0022, Kalax.0444s0027, Kalax.0699s0018, Kalax.0039s0012, Kalax.1302s0005, Kalax.0429s0030, Kalax.0419s0022, Kalax.0262s0015, Kalax.0680s0008, Kalax.0066s0069, Kalax.0265s0012, Kalax.0745s0005, Kalax.0053s0051, Kalax.1006s0012, Kalax.0405s0023,
Kalax.0398s0035, Kalax.0001s0067, Kalax.0279s0061, Kalax.0017s0138, Kalax.1411s0005, Kalax.0807s0005, Kalax.0744s0011, Kalax.0973s0002, Kalax.0835s0005, Kalax.0147s0007, Kalax.0082s0049, Kalax.0038s0105, Kalax.0579s0004, Kalax.0646s0028, Kalax.0201s0020, Kalax.0023s0178, Kalax.0058s0024, Kalax.0218s0032, Kalax.0336s0045, Kalax.0065s0001, Kalax.0158s0073, Kalax.0053s0048, Kalax.0747s0009, Kalax.0034s0082, Kalax.0250s0039,
Kalax.0053s0002, Kalax.0040s0090, Kalax.0339s0015, Kalax.0236s0058, Kalax.0097s0028, Kalax.1199s0003, Kalax.0229s0073, Kalax.0004s0181, Kalax.0189s0058, Kalax.0462s0023, Kalax.0512s0015, Kalax.0016s0186, Kalax.0288s0027, Kalax.0427s0013, Kalax.1048s0004, Kalax.0266s0033, Kalax.0828s0001, Kalax.0026s0061, Kalax.0946s0006, Kalax.1052s0008, Kalax.0164s0047, Kalax.0555s0031, Kalax.1466s0002, Kalax.0352s0039, Kalax.0037s0110,
Kalax.1107s0005, Kalax.0089s0021, Kalax.0167s0012, Kalax.0225s0062, Kalax.0038s0134, Kalax.0640s0002, Kalax.0354s0029, Kalax.0079s0072, Kalax.0926s0009, Kalax.0019s0070, Kalax.0130s0020, Kalax.0040s0019, Kalax.0893s0010, Kalax.0127s0009, Kalax.0076s0012, Kalax.0385s0011, Kalax.0530s0031, Kalax.0741s0008, Kalax.0016s0200, Kalax.0073s0054, Kalax.0020s0212, Kalax.0356s0035, Kalax.0136s0118, Kalax.0324s0001, Kalax.0451s0006,
Kalax.1684s0002, Kalax.0105s0004, Kalax.0362s0039, Kalax.0015s0053, Kalax.0005s0284, Kalax.0153s0018, Kalax.0540s0008, Kalax.0074s0059, Kalax.0072s0028, Kalax.0791s0002, Kalax.0001s0095, Kalax.0568s0006, Kalax.0001s0087, Kalax.0341s0049, Kalax.0740s0007, Kalax.0771s0015, Kalax.0385s0043, Kalax.0588s0026, Kalax.0374s0021, Kalax.0014s0141, Kalax.0112s0013, Kalax.0061s0159, Kalax.0006s0267, Kalax.0069s0090, Kalax.0062s0091,
Kalax.0544s0010, Kalax.0567s0015, Kalax.0047s0059, Kalax.0065s0030, Kalax.0034s0028, Kalax.0048s0014, Kalax.0044s0063, Kalax.0603s0005, Kalax.0839s0008, Kalax.0140s0047, Kalax.0128s0023, Kalax.0146s0057, Kalax.0570s0014, Kalax.0040s0048, Kalax.0009s0002, Kalax.0622s0028, Kalax.0857s0008, Kalax.0014s0177, Kalax.1182s0002, Kalax.0049s0028, Kalax.0568s0007, Kalax.1031s0018, Kalax.0213s0031, Kalax.0544s0019, Kalax.0162s0011,
Kalax.0081s0012, Kalax.0152s0096, Kalax.0253s0047, Kalax.0001s0133, Kalax.0355s0015, Kalax.0211s0036, Kalax.0522s0026, Kalax.0919s0011, Kalax.0895s0009, Kalax.0158s0055, Kalax.0478s0022, Kalax.0034s0157, Kalax.0035s0125, Kalax.0376s0033, Kalax.0217s0047, Kalax.0177s0034, Kalax.0463s0011, Kalax.0009s0024, Kalax.0130s0102, Kalax.0142s0048, Kalax.0673s0008, Kalax.0092s0099, Kalax.0964s0003, Kalax.0543s0013, Kalax.0302s0037,
Kalax.0446s0010, Kalax.0035s0015, Kalax.0136s0064, Kalax.0345s0038, Kalax.0164s0039, Kalax.0292s0019, Kalax.0990s0005, Kalax.0092s0016, Kalax.0149s0058, Kalax.0384s0002, Kalax.0013s0015, Kalax.0001s0149, Kalax.0034s0124, Kalax.0205s0002, Kalax.0195s0039, Kalax.1148s0004, Kalax.0281s0037, Kalax.1089s0005, Kalax.0906s0003, Kalax.0005s0301, Kalax.0667s0021, Kalax.0084s0010, Kalax.0012s0084, Kalax.0236s0044, Kalax.0086s0041,
Kalax.0017s0159, Kalax.0028s0076, Kalax.0247s0029, Kalax.0930s0015, Kalax.0846s0008, Kalax.0649s0015, Kalax.0492s0003, Kalax.0451s0053, Kalax.0005s0273, Kalax.0067s0015, Kalax.0325s0012, Kalax.0659s0002, Kalax.0206s0058, Kalax.0444s0032, Kalax.0268s0044, Kalax.0015s0197, Kalax.0478s0033, Kalax.0095s0053, Kalax.0497s0006, Kalax.0245s0027, Kalax.0024s0094, Kalax.0229s0068, Kalax.0356s0039, Kalax.0270s0019, Kalax.0003s0087,
Kalax.0074s0026, Kalax.0291s0024, Kalax.0258s0043, Kalax.0052s0113, Kalax.0250s0043, Kalax.0119s0010, Kalax.0002s0228, Kalax.1589s0003, Kalax.0372s0017, Kalax.0374s0003, Kalax.0579s0003, Kalax.0377s0012, Kalax.0166s0041, Kalax.0073s0001, Kalax.0083s0027, Kalax.0048s0016, Kalax.0540s0015, Kalax.0364s0013, Kalax.0979s0009, Kalax.0020s0125, Kalax.0006s0038, Kalax.0086s0102, Kalax.0112s0025, Kalax.0145s0021, Kalax.0059s0080,
Kalax.0338s0018, Kalax.1178s0005, Kalax.0811s0002, Kalax.0244s0044, Kalax.0324s0031, Kalax.0178s0058, Kalax.0887s0003, Kalax.0264s0005, Kalax.0335s0051, Kalax.0220s0004
